Organism: Rattus norvegicus (translated from human by orthology)

Regulation collected from pathway and interaction resources:
A6IW61 activates [this gene product] [InnateDB, IntAct, PhosphoSite, REACH, SIGNOR, Sparser, iPTMnet; PMID 21399639, 21738525, 23873783, 24613200, 25756944, 26526615, 30405005, 30428538]
Cdk1 (Cyclin-dependent kinase 1) activates [this gene product] [HINT, HPRD, PhosphoSite, REACH, RLIMS-P, SIGNOR, iPTMnet, phosphoELM; PMID 21871177, 28521470, 19059439, 19081932, 19458393]
Prkcd activates [this gene product] [HPRD, PhosphoSite, REACH, SIGNOR, iPTMnet, phosphoELM; PMID 15950189, 19059439, 20041225, 21738525]
Mapk3 (Mitogen-activated protein kinase 3) activates [this gene product] [PhosphoNetworks, PhosphoSite, REACH, SIGNOR, iPTMnet, phosphoELM; PMID 15950189, 20041225, 21738525]
A6HJQ8 acts on [this gene product] [PhosphoPoint, SPIKE; PMID 14743216, 17145710]
Cdk2 acts on [this gene product] [HPRD, NetworKIN, PhosphoSite, RLIMS-P, iPTMnet, phosphoELM; PMID 17570479, 28521470]
Map3k7 (Mitogen-activated protein kinase kinase kinase 7) acts on [this gene product] [PhosphoPoint, SPIKE; PMID 14743216, 17145710]
Akt1 (RAC-alpha serine/threonine-protein kinase) activates [this gene product] [PhosphoSite, SIGNOR, iPTMnet; PMID 20605787]
Mapk1 activates [this gene product] [PhosphoNetworks, PhosphoSite, SIGNOR, iPTMnet, phosphoELM; PMID 15950189]
Ppp2ca (Serine/threonine-protein phosphatase 2A catalytic subunit alpha isoform) inhibits [this gene product] [SIGNOR; PMID 15950189]
Ppp2cal1 inhibits [this gene product] [SIGNOR; PMID 15950189]
Signalling regulators without a cited paper, each activates [this gene product]: A0A0G2K514, A0A8I6G5P0, A6IE88, Abi1, Arf1, Arhgap10, Eif1, Eif1-ps8, Eif1a, Eif1ax, Eif5, Eif5b, Eif6, Rps6kb1, Wasf1, Wasf2 [Wang]
Phosphorylation at Ser6 by Prkcd [PhosphoSite, SIGNOR; PMID 15950189, 19059439]; Ppp2ca [SIGNOR; PMID 15950189]; Ppp2cal1 [SIGNOR; PMID 15950189]
Phosphorylation at Thr42 by Mapk3 [KEA, PhosphoNetworks, PhosphoSite, REACH, SIGNOR, phosphoELM; PMID 15950189, 20041225, 21738525]; Mapk1 [KEA, PhosphoNetworks, PhosphoSite, SIGNOR, phosphoELM; PMID 15950189]; Mapk1 [SIGNOR; PMID 15950189]
Phosphorylation at Thr70 by Akt1 [PhosphoSite, SIGNOR; PMID 20605787]
Phosphorylation at Ser209 by A6IW61 [PhosphoSite, REACH, SIGNOR, Sparser; PMID 21399639, 21738525, 23873783, 24613200, 25756944, 26526615, 30405005, 30428538]
Phosphorylation at Thr221 by Prkcd [PhosphoSite, REACH, SIGNOR; PMID 19059439, 20041225, 21738525]; Cdk1 [PhosphoSite, REACH, RLIMS-P, SIGNOR; PMID 21871177]; Prkcd [SIGNOR; PMID 19059439]; Mapk1 [PhosphoNetworks, PhosphoSite]
Binding partners, no direction known: A0A0G2JXD0 [HPRD, SPIKE; PMID 16169070]; A0A0U1RVI9 [HINT, Wang; PMID 23636399, 25901680, 25957688, 26155016, 27665925, 28723557, 28732596, 29143818, 29875412, 31080011, 31160784, 32268098, 32680882, 32687489, 32744497, 32883864, 32908316, 32995777, 33009412, 33208940, 33289941, 33908345, 33961781, 35489072, 35732735, 36259929, 36302773, 36951107, 37020024, 37733586, 37802027, 37992713, 38227611, 38287194, 38641729]; A0A8I6AD11 [HINT, HuRI, IntAct; PMID 33961781, 32296183]; A0A8I6ADL6 [HINT, InnateDB, IntAct; PMID 18045535, 21399639, 24457201]; A0A8I6G5V3 [IntAct, Lit-BM-17; PMID 19656744]; D3ZT78 [HINT, Wang; PMID 23636399, 25901680, 25957688, 26155016, 27665925, 28723557, 28732596, 29143818, 29875412, 31080011, 31160784, 32268098, 32680882, 32687489, 32744497, 32883864, 32908316, 32995777, 33009412, 33208940, 33289941, 33908345, 33961781, 35489072, 35732735, 36259929, 36302773, 36951107, 37020024, 37733586, 37802027, 37992713, 38227611, 38287194, 38641729]; Ndrg1 [HPRD, SPIKE; PMID 17220478, 17145710]; Nedd8 [IntAct, SPIKE; PMID 18274552]; Nfkb1 [HPRD, InnateDB, IntAct; PMID 18045535]; Rela [HINT, HPRD, InnateDB, IntAct, SPIKE; PMID 18045535, 24457201, 26526615, 14743216, 17145710]; Rpl9 [HPRD, SPIKE; PMID 16169070]; Rps10 [HINT, IntAct, Wang; PMID 23636399, 25901680, 25957688, 26155016, 27665925, 28723557, 28732596, 29143818, 29401259, 29875412, 31080011, 31160784, 32268098, 32680882, 32687489, 32744497, 32883864, 32908316, 32995777, 33009412, 33208940, 33289941, 33908345, 33961781, 35489072, 35732735, 36259929, 36302773, 36951107, 37020024, 37733586, 37802027, 37992713, 38227611, 38287194, 38641729, 30021884]; Rps10l6 [HINT, IntAct, Wang; PMID 23636399, 25901680, 25957688, 26155016, 27665925, 28723557, 28732596, 29143818, 29401259, 29875412, 31080011, 31160784, 32268098, 32680882, 32687489, 32744497, 32883864, 32908316, 32995777, 33009412, 33208940, 33289941, 33908345, 33961781, 35489072, 35732735, 36259929, 36302773, 36951107, 37020024, 37733586, 37802027, 37992713, 38227611, 38287194, 38641729, 30021884]; Rps16 [HINT, Wang; PMID 33961781, 35271311]; Rps17 [HINT, Wang; PMID 23636399, 25901680, 25957688, 26155016, 27665925, 28723557, 28732596, 29143818, 29401259, 29875412, 31080011, 31160784, 32268098, 32680882, 32687489, 32744497, 32883864, 32908316, 32995777, 33009412, 33208940, 33289941, 33908345, 33961781, 35489072, 35732735, 36259929, 36302773, 36951107, 37020024, 37733586, 37802027, 37992713, 38227611, 38287194, 38641729]; Rps2 [HINT, Wang; PMID 23636399, 25901680, 25957688, 26155016, 27665925, 28723557, 28732596, 29143818, 29875412, 31080011, 31160784, 32268098, 32680882, 32687489, 32744497, 32883864, 32908316, 32995777, 33009412, 33208940, 33289941, 33908345, 33961781, 35489072, 35732735, 36259929, 36302773, 36951107, 37020024, 37733586, 37802027, 37992713, 38227611, 38287194, 38641729]; Rps20 [HINT, Wang; PMID 23636399, 25901680, 25957688, 26155016, 27665925, 28723557, 28732596, 29143818, 29401259, 29875412, 31080011, 31160784, 32268098, 32680882, 32687489, 32744497, 32883864, 32908316, 32995777, 33009412, 33208940, 33289941, 33908345, 35489072, 35732735, 36259929, 36951107, 37020024, 37733586, 37802027, 37992713, 38227611, 38287194, 38641729]; Rps20l2 [HINT, Wang; PMID 23636399, 25901680, 25957688, 26155016, 27665925, 28723557, 28732596, 29143818, 29401259, 29875412, 31080011, 31160784, 32268098, 32680882, 32687489, 32744497, 32883864, 32908316, 32995777, 33009412, 33208940, 33289941, 33908345, 35489072, 35732735, 36259929, 36951107, 37020024, 37733586, 37802027, 37992713, 38227611, 38287194, 38641729]; Rps20l4 [HINT, Wang; PMID 23636399, 25901680, 25957688, 26155016, 27665925, 28723557, 28732596, 29143818, 29401259, 29875412, 31080011, 31160784, 32268098, 32680882, 32687489, 32744497, 32883864, 32908316, 32995777, 33009412, 33208940, 33289941, 33908345, 35489072, 35732735, 36259929, 36951107, 37020024, 37733586, 37802027, 37992713, 38227611, 38287194, 38641729]; Rps29 [HINT, Wang; PMID 23636399, 25901680, 25957688, 26155016, 27665925, 28723557, 28732596, 29143818, 29401259, 29875412, 31080011, 31160784, 32268098, 32680882, 32687489, 32744497, 32883864, 32908316, 32995777, 33009412, 33208940, 33289941, 33908345, 35489072, 35732735, 36259929, 36951107, 37020024, 37733586, 37802027, 37992713, 38227611, 38287194, 38641729]

Target: Rps3
Identifier: P62909
Protein name: Small ribosomal subunit protein uS3